Organism: Hymenobacter lutimineralis. Proteins placed by automatic annotation (unreviewed entries).

Sub-pathway: spermidine from putrescine
Step 1 of 1: spermidine synthase (EC 2.5.1.16). Genes: speE (FY528_14705, A0A5D6UYK5)
  S-adenosyl 3-(methylsulfanyl)propylamine + putrescine = S-methyl-5'-thioadenosine + spermidine + H(+) [RHEA:12721]

Pathway: spermidine biosynthesis (amine and polyamine biosynthesis) in Hymenobacter lutimineralis.
